Protein biosynthesis > organelle machinery > plastidial ribosome biogenesis > small ribosomal subunit proteome > component uS8c
Oryza sativa Japonica Group, MapMan bin assignment (MapMan store resource 541)

Identifier: 17.6.2.3.8
Parent bin: Protein biosynthesis > organelle machinery > plastidial ribosome biogenesis > small ribosomal subunit proteome

Genes assigned to this bin (4):
- LOC_Os08g15278
- LOC_Os04g16832
- LOC_Os05g22718
- p0c494|rr8_orysj
